Pyrimidine degradation in Thermoleophilum album YS-3

Genome GCF_028867705.1 (Actinomycetota); 6 of 7 orthologous groups present.

- SsuD, Pyrimidine monooxygenase RutA (COG2141; EC 1.14.99.46): JDY09_RS01915 (WP_274717310.1, 325 aa), JDY09_RS03260 (WP_274717592.1, 348 aa), JDY09_RS03280 (WP_274717598.1, 323 aa), JDY09_RS05510 (WP_274715929.1, 346 aa), JDY09_RS08885 (WP_274716572.1, 359 aa)
- PncA, Ureidoacrylate amidohydrolase (COG1335; EC 3.5.1.110): JDY09_RS06495 (WP_274716113.1, 187 aa)
- RidA, Enamine deaminase RidA (COG0251; EC 3.5.99.10): JDY09_RS01190 (WP_274717046.1, 131 aa)
- NfnB, Malonic semialdehyde reductase (COG0778; EC 1.1.1.298): JDY09_RS06990 (WP_274716210.1, 677 aa)
- YdfG, 3-hydroxy acid dehydrogenase (COG4221; 1.1.1.298;EC 1.1.1.381): JDY09_RS04355 (WP_274717831.1, 309 aa), JDY09_RS05020 (WP_274715834.1, 244 aa), JDY09_RS09245 (WP_274718008.1, 233 aa)
- RutF, NADH-flavin reductase (COG1853; EC 1.5.1.42): JDY09_RS06930 (WP_274716198.1, 166 aa)
Not found in this genome: UraA (COG2233)
